One subsystem of Pantoea.stewartii_3_model (LanCong07/maize), a genome-scale metabolic model of Pantoea stewartii: 23 reactions.
The model file names no subsystems; reactions are grouped by the subsystem or pathway that their identifiers have in BiGG, VMH, KEGG or MetaCyc, so a group may be only a fragment of its pathway.

1. CO2 transport via diffusion (extracellular to periplasm)
   CO2 [extracellular space] <-> CO2 [periplasm]
   Genes: none (spontaneous)

2. H2O transport via diffusion (extracellular to periplasm)
   H2O [extracellular space] <-> H2O [periplasm]
   Genes: none (spontaneous)

3. Methanol transport via diffusion (extracellular to periplasm)
   Methanol [extracellular space] <-> Methanol [periplasm]
   Genes: none (spontaneous)

4. Oxygen transport via diffusion (extracellular to periplasm)
   O2 [extracellular space] <-> O2 [periplasm]
   Genes: none (spontaneous)

Boundary reactions, extracellular space, both ways: L-alanine-D-glutamate-meso-2,6-diaminoheptanedioate; D-Alanyl-D-alanine; N-Acetyl-D-glucosamine(anhydrous)N-Acetylmuramic acid; Arsenite; Cys Gly; Choline; Chloramphenicol; Doxorubicin; Fe2+; Iron (Fe3+); Fusidic acid; Indole; Magnesium; D-Mannitol; Nitrite; Propanal; L-Prolinylglycine; D-Ribose; Tetracycline.

Subsystem: Transport, Outer Membrane Porin